Arsenic uptake and detoxification

Organism: Medicago truncatula
Source: Plant Reactome R-MTR-9618218; GO: arsenate ion transmembrane transport (GO:1901684)

Inferred computationally, by protein orthology, from the curated rice pathway; names of forms and residue numbers follow that pathway's proteins.

Part of: Response to heavy metals

Steps (the source gives no order):

(1) Arsenite import by aquaporins
arsenite(3-) [extracellular region] → arsenite(3-) [cytosol]
Enzyme or catalyst: Aquaporins [plasma membrane], arsenite transmembrane transporter activity
Where:
  Aquaporins = any of Homologues of NIP1;1, LOC11405406, LOC11419432, Homologues of PIP2;4, gene20063
  Homologues of NIP1;1 = any of gene7835, LOC11419051, LOC11446092, LOC11446090, LOC11445855, LOC11411283, LOC11441300
  Homologues of PIP2;4 = any of LOC11422653, LOC11407982

(2) Arsenite import by NRAMP1
arsenite(3-) [extracellular region] → arsenite(3-) [cytosol]
Enzyme or catalyst: Homologues of NRAMP1 [plasma membrane], arsenite transmembrane transporter activity
Where:
  Homologues of NRAMP1 = any of LOC11418113, LOC11427810

(3) Conversion of As(V) to As(III)
arsenate + GSH → GSSG + arsenite(3-)
Location: cytosol
Enzyme or catalyst: Homologues of HAC1;1, arsenate reductase (glutaredoxin) activity (EC 1.20.4.1)
Where:
  arsenate = arsenic acid
  GSH = glutathionate(1-)
  GSSG = glutathione disulfide(2-)
  Homologues of HAC1;1 = any of LOC11440156, LOC11429398

(4) DMAA import
DMAA [extracellular region] → DMAA [cytosol]
Enzyme or catalyst: LOC11405406 [plasma membrane], obsolete inorganic molecular entity transmembrane transporter activity
Where:
  DMAA = dimethylarsinic acid

(5) MMAA import
MMAA [extracellular region] → MMAA [cytosol]
Where:
  MMAA = methylarsonic acid

(6) Sequesteration of As(III)
As(III)-PC [cytosol] → As(III)-PC [plant-type vacuole]
Enzyme or catalyst: Homologues of ABCC1 [plant-type vacuole membrane], ATPase-coupled arsenite transmembrane transporter activity (EC 7.3.2.7)
Where:
  As(III)-PC = complex of GSH, arsenite(3-)
  Homologues of ABCC1 = any of LOC11441852, LOC25488556, LOC25488558

Genes (19): LOC11405406, LOC11407982, LOC11411283, LOC11418113, LOC11419051, LOC11419432, LOC11422653, LOC11427810, LOC11429398, LOC11440156, LOC11441300, LOC11441852, LOC11445855, LOC11446090, LOC11446092, LOC25488556, LOC25488558, gene20063, gene7835